Protein modification > phosphorylation > CAMK protein kinase superfamily > protein kinase (CCaMK)
Vanilla planifolia, MapMan bin assignment (PLAZA 5.0)

Identifier: 18.4.5.8
Parent bin: Protein modification > phosphorylation > CAMK protein kinase superfamily

Genes assigned to this bin (1):
- HPP92_017887
